Pathway: Pyrimidine metabolism - Shewanella livingstonensis
KEGG pathway slj00240
Organism: Shewanella livingstonensis (Prokaryotes > Bacteria > other Gammaproteobacteria > Shewanella)
Derived from the reference map by orthology, which does not show that the pathway is active here.
Class: Metabolism > Nucleotide metabolism

[Pyrimidine deoxyribonucleotide biosynthesis, UDP => dTTP (module M00938, complete in this genome)]
Step 1: UDP => dUDP. dUDP + Thioredoxin disulfide + H2O <=> Thioredoxin + UDP (R02018, EC 1.17.4.1). Catalysed by ribonucleoside-diphosphate reductase alpha chain: EGC82_10515; ribonucleoside-diphosphate reductase beta chain: EGC82_10510.
Step 2: dUDP <=> dUTP. ATP + dUDP <=> ADP + dUTP (R02331, EC 2.7.4.6). Catalysed by nucleoside-diphosphate kinase: EGC82_09000.
Step 3: dUTP => dUMP. dUTP + H2O <=> dUMP + Diphosphate (R02100, EC 3.6.1.23). Catalysed by dUTP diphosphatase: EGC82_02665.
Step 4: dUMP => dTMP. dUMP + 5,10-Methylenetetrahydrofolate <=> Dihydrofolate + dTMP (R02101, EC 2.1.1.45). Catalysed by thymidylate synthase: EGC82_16890.
Step 5: dTMP => dTDP. ATP + dTMP <=> ADP + dTDP (R02094, EC 2.7.4.9). Catalysed by dTMP kinase: EGC82_09935.
Step 6: dTDP <=> dTTP. ATP + dTDP <=> ADP + dTTP (R02093, EC 2.7.4.6). Catalysed by nucleoside-diphosphate kinase: EGC82_09000.

[Pyrimidine ribonucleotide biosynthesis, UMP => UDP/UTP,CDP/CTP (module M00052, complete in this genome)]
Step 1: UMP <=> UDP. ATP + UMP <=> ADP + UDP (R00158, EC 2.7.4.22). Catalysed by uridylate kinase: EGC82_14970.
Step 2: UDP <=> UTP. ATP + UDP <=> ADP + UTP (R00156, EC 2.7.4.6). Catalysed by nucleoside-diphosphate kinase: EGC82_09000.
Step 3: UTP => CTP. ATP + UTP + Ammonia <=> ADP + Orthophosphate + CTP (R00571, EC 6.3.4.2). Catalysed by CTP synthase: EGC82_06930. Alternatively: ATP + UTP + L-Glutamine + H2O <=> ADP + Orthophosphate + CTP + L-Glutamate (R00573, EC 6.3.4.2). Catalysed by CTP synthase: EGC82_06930.
Step 4: CTP <=> CDP. ATP + CDP <=> ADP + CTP (R00570, EC 2.7.4.6). Catalysed by nucleoside-diphosphate kinase: EGC82_09000.

[Deoxyribonucleotide biosynthesis, ADP/GDP/CDP/UDP => dATP/dGTP/dCTP/dUTP (module M00053, complete in this genome)]
Step 1: ADP => dADP. dADP + Thioredoxin disulfide + H2O <=> Thioredoxin + ADP (R02017, EC 1.17.4.1). Catalysed by ribonucleoside-diphosphate reductase alpha chain: EGC82_10515; ribonucleoside-diphosphate reductase beta chain: EGC82_10510.
Step 2: dADP => dATP. ATP + dADP <=> ADP + dATP (R01137, EC 2.7.4.6). Catalysed by nucleoside-diphosphate kinase: EGC82_09000.
Step 3: New starting compound: GDP => dGDP. dGDP + Thioredoxin disulfide + H2O <=> GDP + Thioredoxin (R02019, EC 1.17.4.1). Catalysed by ribonucleoside-diphosphate reductase alpha chain: EGC82_10515; ribonucleoside-diphosphate reductase beta chain: EGC82_10510.
Step 4: dGDP => dGTP. ATP + dGDP <=> ADP + dGTP (R01857, EC 2.7.4.6). Catalysed by nucleoside-diphosphate kinase: EGC82_09000.
Step 5: New starting compound: CDP => dCDP. dCDP + Thioredoxin disulfide + H2O <=> Thioredoxin + CDP (R02024, EC 1.17.4.1). Catalysed by ribonucleoside-diphosphate reductase alpha chain: EGC82_10515; ribonucleoside-diphosphate reductase beta chain: EGC82_10510.
Step 6: dCDP <=> dCTP. ATP + dCDP <=> ADP + dCTP (R02326, EC 2.7.4.6). Catalysed by nucleoside-diphosphate kinase: EGC82_09000.
Step 7: New starting compound: UDP => dUDP. Reaction R02018 (EGC82_10515, EGC82_10510), as in step 1 of module M00938.
Step 8: dUDP <=> dUTP. Reaction R02331 (EGC82_09000), as in step 2 of module M00938.

[De novo pyrimidine biosynthesis, glutamine (+ PRPP) => UMP (module M00051, partly present)]
Step 1: L-Glutamine => Carbamoyl phosphate. 2 ATP + L-Glutamine + HCO3- + H2O <=> 2 ADP + Orthophosphate + L-Glutamate + Carbamoyl phosphate (R00575, EC 6.3.5.5). Catalysed by carbamoyl-phosphate synthase large subunit: EGC82_06565; carbamoyl-phosphate synthase small subunit: EGC82_06560.
Step 2: Carbamoyl phosphate => N-Carbamoyl-L-aspartate. Carbamoyl phosphate + L-Aspartate <=> Orthophosphate + N-Carbamoyl-L-aspartate (R01397, EC 2.1.3.2). Catalysed by aspartate carbamoyltransferase catalytic subunit: EGC82_17075.
Step 3: N-Carbamoyl-L-aspartate <=> (S)-Dihydroorotate. (S)-Dihydroorotate + H2O <=> N-Carbamoyl-L-aspartate (R01993, EC 3.5.2.3). Catalysed by dihydroorotase: EGC82_04480.
Step 4: (S)-Dihydroorotate <=> Orotate. (S)-Dihydroorotate + Quinone <=> Orotate + Hydroquinone (R01868, EC 1.3.5.2). Catalysed by dihydroorotate dehydrogenase: EGC82_10035.
Step 5: Orotate + 5-Phospho-alpha-D-ribose 1-diphosphate <=> Orotidine 5'-phosphate. Orotidine 5'-phosphate + Diphosphate <=> Orotate + 5-Phospho-alpha-D-ribose 1-diphosphate (R01870, EC 2.4.2.10). Catalysed by orotate phosphoribosyltransferase: EGC82_02640.
Step 6: Orotidine 5'-phosphate => UMP. Orotidine 5'-phosphate <=> UMP + CO2 (R00965, EC 4.1.1.23). Catalysed by orotidine-5'-phosphate decarboxylase: EGC82_10590.

[Further reactions]
* Uracil => UMP. UMP + Diphosphate <=> Uracil + 5-Phospho-alpha-D-ribose 1-diphosphate (R00966, EC 2.4.2.9). Catalysed by uracil phosphoribosyltransferase: EGC82_14035.
* UMP => Uridine. UMP + H2O <=> Uridine + Orthophosphate (R00963, EC 3.1.3.5, 3.1.3.-). Catalysed by 5'-nucleotidase: EGC82_00760, EGC82_07280; 5'-nucleotidase: EGC82_09405; 5'/3'-nucleotidase: surE (EGC82_06960); pyrimidine 5'-nucleotidase: EGC82_03300; 5'-nucleotidase / UDP-sugar diphosphatase: EGC82_09615.
* Uridine => UMP. ATP + Uridine <=> ADP + UMP (R00964, EC 2.7.1.48). Catalysed by uridine kinase: EGC82_09915.
* UMP => Uracil. UMP + H2O <=> Uracil + D-Ribose 5-phosphate (R12955, EC 3.2.2.10). Catalysed by pyrimidine/purine-5'-nucleotide nucleosidase: EGC82_15745.
* Uridine => UMP. UTP + Uridine <=> UDP + UMP (R00967). Catalysed by uridine kinase: EGC82_09915.
* Uridine => UMP. GTP + Uridine <=> GDP + UMP (R00968, EC 2.7.1.48). Catalysed by uridine kinase: EGC82_09915.
* Uridine => UMP. ITP + Uridine <=> IDP + UMP (R00970). Catalysed by uridine kinase: EGC82_09915.
* Uridine => Uracil. Uridine + H2O <=> Uracil + D-Ribose (R01080, EC 3.2.2.3, 3.2.2.8). Catalysed by pyrimidine-specific ribonucleoside hydrolase: rihA (EGC82_00830).
* Uridine <=> Uracil. Uridine + Orthophosphate <=> Uracil + alpha-D-Ribose 1-phosphate (R01876, EC 2.4.2.2, 2.4.2.3). Catalysed by uridine phosphorylase: EGC82_19325; purine/pyrimidine-nucleoside phosphorylase: EGC82_20865.
* Uridine => UMP. dGTP + Uridine <=> dGDP + UMP (R01880). Catalysed by uridine kinase: EGC82_09915.
* Uridine => UMP. dTTP + Uridine <=> dTDP + UMP (R02097). Catalysed by uridine kinase: EGC82_09915.
* Uridine => UMP. dCTP + Uridine <=> dCDP + UMP (R02327). Catalysed by uridine kinase: EGC82_09915.
* Uridine => UMP. dUTP + Uridine <=> dUDP + UMP (R02332). Catalysed by uridine kinase: EGC82_09915.
* dUMP => dUDP. ATP + dUMP <=> ADP + dUDP (R02098, EC 2.7.4.9). Catalysed by dTMP kinase: EGC82_09935.
* dUMP => Deoxyuridine. dUMP + H2O <=> Deoxyuridine + Orthophosphate (R02102, EC 3.1.3.5, 3.1.3.89, 3.1.3.-). Catalysed by 5'-nucleotidase: EGC82_00760, EGC82_07280; 5'-nucleotidase: EGC82_09405; 5'/3'-nucleotidase: surE; 5'-deoxynucleotidase: EGC82_12045; pyrimidine 5'-nucleotidase: EGC82_03300; 5'-nucleotidase / UDP-sugar diphosphatase: EGC82_09615.
* Deoxyuridine => dUMP. ATP + Deoxyuridine <=> ADP + dUMP (R02099, EC 2.7.1.21). Catalysed by thymidine kinase: EGC82_15595.
* Deoxyuridine <=> Uracil. Deoxyuridine + Orthophosphate <=> Uracil + 2-Deoxy-D-ribose 1-phosphate (R02484, EC 2.4.2.3, 2.4.2.4). Catalysed by uridine phosphorylase: EGC82_19325; thymidine phosphorylase: deoA (EGC82_06705).
* dTMP => Thymidine. dTMP + H2O <=> Thymidine + Orthophosphate (R01569, EC 3.1.3.5, 3.1.3.89, 3.1.3.-). Catalysed by 5'-nucleotidase: EGC82_00760, EGC82_07280; 5'-nucleotidase: EGC82_09405; 5'/3'-nucleotidase: surE; 5'-deoxynucleotidase: EGC82_12045; pyrimidine 5'-nucleotidase: EGC82_03300; 5'-nucleotidase / UDP-sugar diphosphatase: EGC82_09615.
* Thymidine => dTMP. ATP + Thymidine <=> ADP + dTMP (R01567, EC 2.7.1.21). Catalysed by thymidine kinase: EGC82_15595.
* dTMP => Thymine. dTMP + H2O <=> Thymine + 2-Deoxy-D-ribose 1-phosphate (R12956, EC 3.2.2.10). Catalysed by pyrimidine/purine-5'-nucleotide nucleosidase: EGC82_15745.
* Thymidine <=> Thymine + 2-Deoxy-D-ribose 1-phosphate. Thymidine + Orthophosphate <=> Thymine + 2-Deoxy-D-ribose 1-phosphate (R01570, EC 2.4.2.2, 2.4.2.4). Catalysed by thymidine phosphorylase: deoA; purine/pyrimidine-nucleoside phosphorylase: EGC82_20865.
* dTTP => dTMP. dTTP + H2O <=> dTMP + Diphosphate (R11323, EC 3.6.1.9, 3.6.1.-). Catalysed by nucleoside triphosphate diphosphatase: EGC82_06925; nucleoside triphosphate pyrophosphatase: EGC82_03165.
* UTP => UMP. UTP + H2O <=> UMP + Diphosphate (R00662, EC 3.6.1.9, 3.6.1.-). Catalysed by nucleoside triphosphate diphosphatase: EGC82_06925; nucleoside triphosphate pyrophosphatase: EGC82_03165; UTP pyrophosphatase: EGC82_08865.
* UTP => dUTP. UTP + Formate <=> dUTP + CO2 + H2O (R11635, EC 1.1.98.6). Catalysed by ribonucleoside-triphosphate reductase (formate): EGC82_08885.
* CTP => CMP. CTP + H2O <=> CMP + Diphosphate (R00515, EC 3.6.1.9, 3.6.1.-). Catalysed by nucleoside triphosphate diphosphatase: EGC82_06925; nucleoside triphosphate pyrophosphatase: EGC82_03165.
* CMP => Cytosine. CMP + H2O <=> Cytosine + D-Ribose 5-phosphate (R00510, EC 3.2.2.10). Catalysed by pyrimidine/purine-5'-nucleotide nucleosidase: EGC82_15745.
* Cytosine <=> Cytidine. Cytidine + Orthophosphate <=> Cytosine + alpha-D-Ribose 1-phosphate (R02296, EC 2.4.2.2). Catalysed by purine/pyrimidine-nucleoside phosphorylase: EGC82_20865.
* Cytidine => CMP. ATP + Cytidine <=> ADP + CMP (R00513, EC 2.7.1.48). Catalysed by uridine kinase: EGC82_09915.
* CMP => Cytidine. CMP + H2O <=> Cytidine + Orthophosphate (R00511, EC 3.1.3.5, 3.1.3.-). Catalysed by 5'-nucleotidase: EGC82_00760, EGC82_07280; 5'-nucleotidase: EGC82_09405; 5'/3'-nucleotidase: surE; pyrimidine 5'-nucleotidase: EGC82_03300; 5'-nucleotidase / UDP-sugar diphosphatase: EGC82_09615.
* Cytidine => CMP. UTP + Cytidine <=> UDP + CMP (R00516). Catalysed by uridine kinase: EGC82_09915.
* CMP <=> CDP. ATP + CMP <=> ADP + CDP (R00512, EC 2.7.4.25). Catalysed by CMP/dCMP kinase: EGC82_10565.
* dCMP => dUMP. dCMP + H2O <=> dUMP + Ammonia (R01663, EC 3.5.4.12). Catalysed by dCMP deaminase: EGC82_19680.
* dCMP => Deoxycytidine. dCMP + H2O <=> Deoxycytidine + Orthophosphate (R01664, EC 3.1.3.5, 3.1.3.89, 3.1.3.-). Catalysed by 5'-nucleotidase: EGC82_00760, EGC82_07280; 5'-nucleotidase: EGC82_09405; 5'/3'-nucleotidase: surE; 5'-deoxynucleotidase: EGC82_12045; pyrimidine 5'-nucleotidase: EGC82_03300; 5'-nucleotidase / UDP-sugar diphosphatase: EGC82_09615.
* dCMP <=> dCDP. ATP + dCMP <=> ADP + dCDP (R01665, EC 2.7.4.25). Catalysed by CMP/dCMP kinase: EGC82_10565.
* 2'-Deoxy-5-hydroxymethylcytidine-5'-diphosphate => 2'-Deoxy-5-hydroxymethylcytidine-5'-triphosphate. 2'-Deoxy-5-hydroxymethylcytidine-5'-diphosphate + ATP <=> 2'-Deoxy-5-hydroxymethylcytidine-5'-triphosphate + ADP (R00139, EC 2.7.4.6). Catalysed by nucleoside-diphosphate kinase: EGC82_09000.
* Deoxycytidine => Deoxyuridine. Deoxycytidine + H2O <=> Deoxyuridine + Ammonia (R02485, EC 3.5.4.5). Catalysed by cytidine deaminase: EGC82_13310.
* dCTP => dUTP. dCTP + H2O <=> dUTP + Ammonia (R02325, EC 3.5.4.13). Catalysed by dCTP deaminase: EGC82_09920.
* Cytidine => CMP. GTP + Cytidine <=> GDP + CMP (R00517, EC 2.7.1.48). Catalysed by uridine kinase: EGC82_09915.
* Cytidine => CMP. dATP + Cytidine <=> dADP + CMP (R01548). Catalysed by uridine kinase: EGC82_09915.
* Cytidine => Uridine. Cytidine + H2O <=> Uridine + Ammonia (R01878, EC 3.5.4.5). Catalysed by cytidine deaminase: EGC82_13310.
* Cytidine => CMP. dGTP + Cytidine <=> dGDP + CMP (R02091). Catalysed by uridine kinase: EGC82_09915.
* Cytidine => Cytosine. Cytidine + H2O <=> Cytosine + D-Ribose (R02137, EC 3.2.2.8). Catalysed by pyrimidine-specific ribonucleoside hydrolase: rihA.
* Cytidine => CMP. dCTP + Cytidine <=> dCDP + CMP (R02371). Catalysed by uridine kinase: EGC82_09915.
* Cytidine => CMP. dUTP + Cytidine <=> dUDP + CMP (R02372). Catalysed by uridine kinase: EGC82_09915.
* CTP => dCTP. CTP + Formate <=> dCTP + CO2 + H2O (R11636, EC 1.1.98.6). Catalysed by ribonucleoside-triphosphate reductase (formate): EGC82_08885.
* 2',3'-Cyclic UMP => 3'-UMP. 2',3'-Cyclic UMP + H2O <=> 3'-UMP (R03538, EC 3.1.4.16). Catalysed by 2',3'-cyclic-nucleotide 2'-phosphodiesterase / 3'-nucleotidase: EGC82_09475, EGC82_09480.
* 3'-UMP => Uridine. 3'-UMP + H2O <=> Uridine + Orthophosphate (R01877, EC 3.1.3.6). Catalysed by 2',3'-cyclic-nucleotide 2'-phosphodiesterase / 3'-nucleotidase: EGC82_09475, EGC82_09480; 5'/3'-nucleotidase: surE.
* 2',3'-Cyclic CMP => 3'-CMP. 2',3'-Cyclic CMP + H2O <=> 3'-CMP (R03929, EC 3.1.4.16). Catalysed by 2',3'-cyclic-nucleotide 2'-phosphodiesterase / 3'-nucleotidase: EGC82_09475, EGC82_09480.
* 3'-CMP => Cytidine. 3'-CMP + H2O <=> Cytidine + Orthophosphate (R02370, EC 3.1.3.6). Catalysed by 2',3'-cyclic-nucleotide 2'-phosphodiesterase / 3'-nucleotidase: EGC82_09475, EGC82_09480; 5'/3'-nucleotidase: surE.

[Modules complete in this genome]
* Pyrimidine ribonucleotide biosynthesis, UMP => UDP/UTP,CDP/CTP (M00052)
* Deoxyribonucleotide biosynthesis, ADP/GDP/CDP/UDP => dATP/dGTP/dCTP/dUTP (M00053)
* Pyrimidine deoxyribonucleotide biosynthesis, UDP => dTTP (M00938)
